Gut microbiome atlas model msp_1600: Biotin metabolism
Organism: unclassified Porphyromonas (metagenomic species pangenome msp_1600)
5 reactions.
The model file names no subsystems; reactions are grouped by the subsystem or pathway that their identifiers have in BiGG, VMH, KEGG or MetaCyc, so a group may be only a fragment of its pathway.

1. Biotin:CoA ligase (AMP-forming), EC 6.2.1.11, 6.3.4.9, 6.3.4.10, 6.3.4.11, 6.3.4.15
   PPi + Biotinyl-5-AMP -> ATP + H+ + BIOT  (cytosol)

2. 7,8-Diaminononanoate:carbon-dioxide cyclo-ligase, EC 6.3.3.3
   ATP + CO2 + 7-8-Diaminononanoate -> ADP + Phosphate + 3 H+ + Dethiobiotin  (cytosol)

3. 6-Carboxyhexanoyl-CoA:L-alanine C-carboxyhexanoyltransferase, EC 2.3.1.47
   L-Alanine + H+ + Pimeloyl-CoA -> CoA + CO2 + 8-Amino-7-oxononanoate  (cytosol)

4. S-Adenosyl-L-methionine:8-amino-7-oxononanoate aminotransferase, EC 2.6.1.62
   7-8-Diaminononanoate + S-Adenosyl-4-methylthio-2-oxobutanoate -> S-Adenosyl-L-methionine + 8-Amino-7-oxononanoate  (cytosol)

5. Biotinyl-5'-AMP:apo-[carboxylase] ligase (AMP-forming), EC 6.3.4.9, 6.3.4.10, 6.3.4.11, 6.3.4.15
   Biotinyl-5-AMP + Apo-[carboxylase] -> AMP + Holo-[carboxylase]  (cytosol)